D-gluconate degradation in Ramazzottius varieornatus

Class: Carbohydrate acid metabolism. Proteins placed by automatic annotation (unreviewed entries).

Member: gluconokinase (EC 2.7.1.12). Genes: RvY_15434-1 (RvY_15434, A0A1D1W2W9)
  D-gluconate + ATP = 6-phospho-D-gluconate + ADP + H(+) [RHEA:19433]
